1968889.3 (emmamglass/ProbioticsAndWomensHealth): Thiamine metabolism
Organism: Streptococcus downii
9 reactions and 10 genes.
The model file names no subsystems; reactions are grouped by the subsystem or pathway that their identifiers have in BiGG, VMH, KEGG or MetaCyc, so a group may be only a fragment of its pathway.
The model names genes by KEGG entries, such as stv:V470_06800. These are probably homologs, not this organism's own genes.

- 4-Methyl-5--2-hydroxyethyl-thiazole + ATP <=> 4-Methyl-5--2-phosphoethyl-thiazole + ADP + H+ in the cytosol. Hydroxyethylthiazole Kinase (EC 2.7.1.50), encoded by stv:V470_06800.
- H+ + 4-Methyl-5--2-phosphoethyl-thiazole + 4-Amino-2-methyl-5-diphosphomethylpyrimidine <=> PPi + Thiamine phosphate in the cytosol. Tmp-Ppase (EC 2.5.1.3), encoded by strn:SNAG_1370.
- Thiamine phosphate + ADP => Thiamin + ATP in the cytosol. ATP:thiamine phosphotransferase (EC 2.7.1.89), encoded by zal:AZF00_06200.
- ATP + Thiamin <=> AMP + TPP + H+ in the cytosol. Thiamine Pyrophosphokinase (EC 2.7.6.2), encoded by stv:V470_01150.
- TPP + H2O <=> Phosphate + H+ + Thiamine phosphate in the cytosol. Thiamin Diphosphate Phosphohydrolase (EC 3.6.1.15), encoded by stv:V470_01140 or psuu:Psuf_007680 or ere:EUBREC_2338.
- H2O + Thiamine phosphate => Phosphate + H+ + Thiamin in the cytosol. Rxnqt-4191.D (EC 3.1.3.-, 3.1.3.100, 3.1.3.2), encoded by stv:V470_01140 or psuu:Psuf_007680 or ere:EUBREC_2338.
- Toxopyrimidine + ATP <=> ADP + H+ + 4-Amino-5-phosphomethyl-2-methylpyrimidine in the cytosol. Hydroxymethylpyrimidine Kinase (Phosphorylating) (EC 2.7.1.49), encoded by sor:SOR_1401.
- 4-Amino-5-phosphomethyl-2-methylpyrimidine + ATP <=> 4-Amino-2-methyl-5-diphosphomethylpyrimidine + ADP in the cytosol. Hydroxymethylpyrimidine Phosphokinase (EC 2.7.4.7), encoded by sor:SOR_1401.
- Toxopyrimidine + 4-Methyl-5--2-hydroxyethyl-thiazole => H2O + Thiamin in the cytosol. Thiamin Hydrolase (EC 3.5.99.2), encoded by sor:SOR_1409 or sor:SOR_1405.

Genes: stv:V470_06800, zal:AZF00_06200, sor:SOR_1401, stv:V470_01140, psuu:Psuf_007680, ere:EUBREC_2338, sor:SOR_1409, sor:SOR_1405, strn:SNAG_1370, stv:V470_01150